Organism: Streptomyces scabichelini. Proteins placed by automatic annotation (unreviewed entries).

Sub-pathway: FAD from FMN
Step 1 of 1: FAD synthase (EC 2.7.7.2); riboflavin kinase (EC 2.7.1.26). Genes: G5C60_47310 (A0A6G4VMJ6)
  FMN + ATP + H(+) = FAD + diphosphate [RHEA:17237]
  riboflavin + ATP = FMN + ADP + H(+) [RHEA:14357]

Pathway: FAD biosynthesis (cofactor biosynthesis) in Streptomyces scabichelini.
